Phosphatidylglycerol biosynthesis in Halomonas beimenensis

Class: Phospholipid metabolism. Proteins placed by automatic annotation (unreviewed entries).

Sub-pathway: phosphatidylglycerol from CDP-diacylglycerol
Step 2 of 2: phosphatidylglycerophosphatase (EC 3.1.3.27). Genes: pgpA1 (BEI_2684, A0A291P9Y1), pgpA2 (BEI_2850, A0A291PAE2)
  a 1,2-diacyl-sn-glycero-3-phospho-(1'-sn-glycero-3'-phosphate) + H2O = a 1,2-diacyl-sn-glycero-3-phospho-(1'-sn-glycerol) + phosphate [RHEA:33751]
